(R)-pantothenate biosynthesis in Laribacter hongkongensis HLHK9

Class: Cofactor biosynthesis. Proteins placed by automatic annotation (unreviewed entries).

Sub-pathway: (R)-pantoate from 3-methyl-2-oxobutanoate
Step 1 of 2: 3-methyl-2-oxobutanoate hydroxymethyltransferase (EC 2.1.2.11). Genes: panB (LHK_01398, C1D7E8)
  (6R)-5,10-methylene-5,6,7,8-tetrahydrofolate + 3-methyl-2-oxobutanoate + H2O = 2-dehydropantoate + (6S)-5,6,7,8-tetrahydrofolate [RHEA:11824]
